External stimuli response > damage > elicitor peptide precursor (proPEP)
Acer truncatum, MapMan bin assignment (PLAZA 5.0)

Identifier: 26.8.1
Parent bin: External stimuli response > damage

Genes assigned to this bin (2):
- Atru.chr13.1889
- Atru.chr4.403
